Gut microbiome atlas model msp_0541: Cyanoamino acid metabolism
Organism: unclassified Clostridiales 5 (metagenomic species pangenome msp_0541)
5 reactions.
The model file names no subsystems; reactions are grouped by the subsystem or pathway that their identifiers have in BiGG, VMH, KEGG or MetaCyc, so a group may be only a fragment of its pathway.

- H2O + Formamide → NH3 + Formate in the cytosol. Formamide amidohydrolase (EC 3.5.1.49), no gene assigned.
- H2O + (R)-Amygdalin → D-Glucose + (R)-Prunasin in the cytosol. amygdalin beta-glucosidase (EC 3.2.1.117), no gene assigned.
- H2O + (R)-Prunasin → D-Glucose + Mandelonitrile in the cytosol. (R)-Prunasin beta-D-glucohydrolase (EC 3.2.1.118), no gene assigned.
- L-Glutamate + L-3-Cyanoalanine ⇌ H2O + gamma-Glutamyl-beta-cyanoalanine in the cytosol. (5-Glutamyl)-peptide:amino-acid 5-glutamyltransferase (EC 2.3.2.2), no gene assigned.
- L-Glutamate + 3-Aminopropiononitrile ⇌ H2O + gamma-Glutamyl-3-aminopropiononitrile in the cytosol. gamma-Glutamyl-beta-aminopropiononitrile amidohydrolase (EC 2.3.2.2), no gene assigned.